Organism: Mitsuokella multacida DSM 20544
Category: Metabolite Pathway / Metabolic
Propagated by homology from SMP0000829

## Description
Serine biosynthesis is a major metabolic pathway in E. coli. Its end product, serine, is not only used in protein synthesis, but also as a precursor for the biosynthesis of glycine, cysteine, tryptophan, and phospholipids. In addition, it directly or indirectly serves as a source of one-carbon units for the biosynthesis of various compounds. The biosynthesis of serine starts with 3-phosphoglyceric acid being metabolized by a NAD driven D-3-phosphoglycerate dehydrogenase / α-ketoglutarate reductase resulting in the release of a NADH, a hydrogen ion and a phosphohydroxypyruvic acid. The latter compound then interacts with an L-glutamic acid through a 3-phosphoserine aminotransferase / phosphohydroxythreonine aminotransferase resulting in oxoglutaric acid and DL-D-phosphoserine. The DL-D-phosphoserine can also be imported into the cytoplasm through a phosphonate ABC transporter. The DL-D-phosphoserine is dephosphorylated by interacting with a water molecule through a phosphoserine phosphatase resulting in the release of a phosphate and an L-serine L-serine is then metabolized by being dehydrated through either a L-serine dehydratase 2 or a L-serine dehydratase 1 resulting in the release of a water molecule, a hydrogen ion and a 2-aminoacrylic acid. The latter compound is an isomer of a 2-iminopropanoate which reacts spontaneously with a water molecule and a hydrogen ion resulting in the release of Ammonium and pyruvic acid. Pyruvic acid then interacts with a coenzyme A through a NAD driven pyruvate dehydrogenase complex resulting in the release of a NADH, a carbon dioxide and an acetyl-CoA.

## Reactions among these elements
1. 2-Aminoacrylic acid => 2-iminopropanoate
2. 2-iminopropanoate + Water + Hydrogen Ion => Ammonium + Pyruvic acid
3. NAD + Coenzyme A + Pyruvic acid => Acetyl-CoA + Carbon dioxide + NADH
4. 3-Phosphoglyceric acid + NAD <=> Phosphohydroxypyruvic acid + NADH; catalyst: D-3-phosphoglycerate dehydrogenase

## Proteins
D-3-phosphoglycerate dehydrogenase; Phosphoserine aminotransferase; Pyruvate dehydrogenase

## Genes in the diagram
MITSMUL_04280, sdaAA

## Compounds and other labels in the diagram
2-Aminoacrylic acid; 2-iminopropanoate; 3-Phosphoglyceric acid; 4Fe-4S; Acetyl-CoA; Adenosine diphosphate; Adenosine triphosphate; Ammonium; Carbon dioxide; Coenzyme A; DL-O-Phosphoserine; Hydrogen Ion; L-Glutamic acid; L-Serine; NAD; NADH; Oxoglutaric acid; Phosphate; Phosphohydroxypyruvic acid; Protein; Pyruvic acid; Water

Pathway: Serine Biosynthesis and Metabolism (SMP0325780, PW331468)